# Protein export - Parabacteroides sp. CT06
KEGG pathway parc03060
Organism: Parabacteroides sp. CT06 (Prokaryotes > Bacteria > Bacteroidota > Parabacteroides)
Projected from a reference pathway through KEGG orthologs, so not all of it need apply to this organism.
Class: Genetic Information Processing > Folding, sorting and degradation

The protein export is the active transport of proteins from the cytoplasm to the exterior of the cell, or to the periplasmic compartment in Gram-negative bacteria. The sec dependent pathway is the general protein export system that transports newly synthesized proteins into or across the cell membrane. The translocation channel is formed from a conserved trimeric membrane protein complex, called the Sec61/SecY complex. The twin-arginine translocation (Tat) pathway is another protein transport system that transports folded proteins in bacteria, archaea, and chloroplasts. Many Tat systems comprise three functionally different membrane proteins, TatA, TatB, and TatC, but TatA and TatE seem to have overlapping functions, with TatA having by far the more important role.

Genes
  CI960_18005: preprotein translocase subunit SecY [K03076]
  secE (CI960_17535): preprotein translocase subunit SecE [K03073]
  CI960_04095: preprotein translocase subunit SecG [K03075]
  CI960_01155: protein translocase subunit SecDF [K12257]
  yajC (CI960_14395): preprotein translocase subunit YajC [K03210]
  CI960_12405: membrane protein insertase YidC [K03217]
  secA (CI960_12585): protein translocase subunit SecA [K03070; EC 7.4.2.8]
  CI960_04500: signal recognition particle protein [K03106; EC 3.6.5.4]
  CI960_08410: signal recognition particle-docking protein FtsY [K03110]
  CI960_05490: twin-arginine translocase TatA/TatE family subunit [K03116]
  tatC (CI960_05495): twin-arginine translocase subunit TatC [K03118]
  CI960_20495: S26 family signal peptidase [K03100; EC 3.4.21.89]
  lepB (CI960_20500): S26 family signal peptidase [K03100; EC 3.4.21.89]
  CI960_12790: lipoprotein signal peptidase [K03101; EC 3.4.23.36]
